16bestgem Ascophyllum nodosum MALE: formaldehyde oxidation I
Organism: Ascophyllum nodosum
4 reactions and 12 genes.

- D-glucopyranose 6-phosphate + NADP+ → 6-phospho D-glucono-1,5-lactone + NADPH + H+ in the cytosol. D-Glucose-6-phosphate:NADP+ 1-oxoreductase, encoded by (A_nodosum_M_contig820_3_2) or (A_nodosum_M_contig35_86_2) or (A_nodosum_M_contig449_14_3) or (A_nodosum_M_contig1389_5_2).
- 6-phospho D-glucono-1,5-lactone + H2O → H+ + D-gluconate 6-phosphate in the cytosol. 6-Phospho-D-glucono-1,5-lactone lactonohydrolase, encoded by (A_nodosum_M_contig407_17_1) or (A_nodosum_M_contig1389_5_2) or (A_nodosum_M_contig449_14_3) or (A_nodosum_M_contig157_30_2).
- D-gluconate 6-phosphate + NAD+ → D-ribulose 5-phosphate + CO2 + NADH in the cytosol. rxn11040, encoded by (A_nodosum_M_contig1047_18_1) or (A_nodosum_M_contig449_11_1).
- α-D-glucose 6-phosphate ⇌ β-D-fructofuranose 6-phosphate in the cytosol. beta-D-Glucose 6-phosphate ketol-isomerase, encoded by (A_nodosum_M_contig937_7_2) or (A_nodosum_M_contig136_22_3) or (A_nodosum_M_contig531_23_3) or (A_nodosum_M_contig937_7_2 and A_nodosum_M_contig136_22_3) or (A_nodosum_M_contig183_21_4).

Genes: A_nodosum_M_contig407_17_1, A_nodosum_M_contig1389_5_2, A_nodosum_M_contig449_14_3, A_nodosum_M_contig157_30_2, A_nodosum_M_contig820_3_2, A_nodosum_M_contig35_86_2, A_nodosum_M_contig937_7_2, A_nodosum_M_contig136_22_3, A_nodosum_M_contig531_23_3, A_nodosum_M_contig183_21_4, A_nodosum_M_contig1047_18_1, A_nodosum_M_contig449_11_1